Nicotinate and nicotinamide metabolism - Euzebya pacifica
KEGG pathway euz00760
Organism: Euzebya pacifica (Prokaryotes > Bacteria > Actinomycetota > Euzebya)
Genes are placed on KEGG's reference pathway by orthology. The organism may not use every step.
Class: Metabolism > Metabolism of cofactors and vitamins

NAD biosynthesis, aspartate => quinolinate => NAD (module M00115, complete in this genome)
(1) L-Aspartate => Iminoaspartate. L-Aspartate + Oxygen <=> Iminoaspartate + Hydrogen peroxide (R00481, EC 1.4.3.16). Catalysed by L-aspartate oxidase: DVS28_a2224.
(2) Iminoaspartate => Quinolinate. Quinolinate + 2 H2O + Orthophosphate <=> Iminoaspartate + Glycerone phosphate (R04292, EC 2.5.1.72). Catalysed by quinolinate synthase: DVS28_a2278.
(3) Quinolinate => Nicotinate D-ribonucleotide. Nicotinate D-ribonucleotide + Diphosphate + CO2 <=> Quinolinate + 5-Phospho-alpha-D-ribose 1-diphosphate (R03348, EC 2.4.2.19). Catalysed by nicotinate-nucleotide pyrophosphorylase (carboxylating): DVS28_a4100.
(4) Nicotinate D-ribonucleotide <=> Deamino-NAD+. ATP + Nicotinate D-ribonucleotide <=> Diphosphate + Deamino-NAD+ (R03005, EC 2.7.7.1, 2.7.7.18). Catalysed by nicotinate-nucleotide adenylyltransferase: DVS28_a1590; HTH-type transcriptional regulator, transcriptional repressor of NAD biosynthesis genes: DVS28_a1903.
(5) Deamino-NAD+ => NAD+. ATP + Deamino-NAD+ + L-Glutamine + H2O <=> AMP + Diphosphate + NAD+ + L-Glutamate (R00257, EC 6.3.5.1). Catalysed by NAD+ synthase (glutamine-hydrolysing): DVS28_a4134, DVS28_b0373.

Further reactions
- Maleamate => Maleic acid. Maleic acid + Ammonia <=> Maleamate + H2O (R03540, EC 3.5.1.107). Catalysed by maleamate amidohydrolase: DVS28_a2592.
- Succinate semialdehyde => Succinate. Succinate semialdehyde + NAD+ + H2O <=> Succinate + NADH + H+ (R00713, EC 1.2.1.16). Catalysed by succinate-semialdehyde dehydrogenase / glutarate-semialdehyde dehydrogenase: DVS28_a2700, DVS28_a2763.
- Succinate semialdehyde => Succinate. Succinate semialdehyde + NADP+ + H2O <=> Succinate + NADPH + H+ (R00714, EC 1.2.1.16, 1.2.1.79). Catalysed by succinate-semialdehyde dehydrogenase / glutarate-semialdehyde dehydrogenase: DVS28_a2700, DVS28_a2763.
- Nicotinate D-ribonucleotide <=> Nicotinate. Nicotinate D-ribonucleotide + Diphosphate + ADP + Orthophosphate <=> Nicotinate + 5-Phospho-alpha-D-ribose 1-diphosphate + ATP + H2O + H+ (R01724, EC 6.3.4.21). Catalysed by nicotinate phosphoribosyltransferase: DVS28_a2795, DVS28_b0378.
- Nicotinate D-ribonucleotide => Nicotinate D-ribonucleoside. Nicotinate D-ribonucleotide + H2O <=> Nicotinate D-ribonucleoside + Orthophosphate (R03346, EC 3.1.3.5). Catalysed by 5'/3'-nucleotidase: DVS28_a3299; 5'-nucleotidase / UDP-sugar diphosphatase: DVS28_a2232.
- Nicotinate D-ribonucleoside <=> Nicotinate. Nicotinate D-ribonucleoside + Orthophosphate <=> Nicotinate + alpha-D-Ribose 1-phosphate + H+ (R02295, EC 2.4.2.1). Catalysed by purine-nucleoside phosphorylase: DVS28_a0992.
- Deamino-NAD+ => Nicotinate D-ribonucleotide. Deamino-NAD+ + H2O <=> AMP + Nicotinate D-ribonucleotide (R03004, EC 3.6.1.22). Catalysed by NAD+ diphosphatase: DVS28_a3846.
- Nicotinamide => Nicotinate. Nicotinamide + H2O <=> Nicotinate + Ammonia (R01268, EC 3.5.1.19). Catalysed by nicotinamidase/pyrazinamidase: DVS28_a2794, DVS28_b0376.
- NAD+ => Nicotinamide D-ribonucleotide. NAD+ + H2O <=> AMP + Nicotinamide D-ribonucleotide (R00103, EC 3.6.1.22). Catalysed by NAD+ diphosphatase: DVS28_a3846.
- Nicotinamide D-ribonucleotide <=> NAD+. ATP + Nicotinamide D-ribonucleotide <=> Diphosphate + NAD+ (R00137, EC 2.7.7.1, 2.7.7.18). Catalysed by nicotinate-nucleotide adenylyltransferase: DVS28_a1590; HTH-type transcriptional regulator, transcriptional repressor of NAD biosynthesis genes: DVS28_a1903.
- NAD+ => NADP+. ATP + NAD+ <=> ADP + NADP+ (R00104, EC 2.7.1.23). Catalysed by NAD+ kinase: DVS28_a0516.
- NAD+ => Nicotinamide. NAD+ + Histone N6-acetyl-L-lysine + H2O <=> Nicotinamide + Histone-L-lysine + O-Acetyl-ADP-ribose + H+ (R10633, EC 2.3.1.286). Catalysed by NAD-dependent protein deacetylase/lipoamidase: DVS28_a3833.
- NAD+ => Nicotinamide. NAD+ + Protein N6-acetyl-L-lysine + H2O <=> Nicotinamide + Protein lysine + O-Acetyl-ADP-ribose + H+ (R10634, EC 2.3.1.286). Catalysed by NAD-dependent protein deacetylase/lipoamidase: DVS28_a3833.
- Nicotinamide D-ribonucleotide => Nicotinate D-ribonucleotide. Nicotinamide D-ribonucleotide + H2O <=> Nicotinate D-ribonucleotide + Ammonia (R02322, EC 3.5.1.42). Catalysed by nicotinamide-nucleotide amidase: DVS28_a4135.
- Nicotinamide D-ribonucleotide => Nicotinamide-beta-riboside. Nicotinamide D-ribonucleotide + H2O <=> Nicotinamide-beta-riboside + Orthophosphate (R02323, EC 3.1.3.5). Catalysed by 5'/3'-nucleotidase: DVS28_a3299; 5'-nucleotidase / UDP-sugar diphosphatase: DVS28_a2232.
- Nicotinamide-beta-riboside <=> Nicotinamide. Nicotinamide-beta-riboside + Orthophosphate <=> Nicotinamide + alpha-D-Ribose 1-phosphate (R02294, EC 2.4.2.1). Catalysed by purine-nucleoside phosphorylase: DVS28_a0992.
- Nicotinamide-beta-riboside => Nicotinamide D-ribonucleotide. ATP + Nicotinamide-beta-riboside <=> ADP + Nicotinamide D-ribonucleotide (R02324, EC 2.7.1.22). Catalysed by HTH-type transcriptional regulator, transcriptional repressor of NAD biosynthesis genes: DVS28_a1903.

Modules complete in this genome
- NAD biosynthesis, aspartate => quinolinate => NAD (M00115)
